tenofovir pharmacokinetics pathway
Sus scrofa, Rat Genome Database Pathway Ontology annotations

The pathway of processing - absorption, distribution, metabolism or elimination of tenofovir - a nucleotide analogue reverse transcriptase inhibitor. Genetic variations can result in changes in the availability of the drug.

Identifier: PW:0001772
Parent terms: is a tenofovir drug pathway
Evidence codes: ISO sequence orthology

Genes annotated directly: ISO from SMPDB (4):
AK1, AK2, NME1, NME2
